A KEGG organism pathway
Organism: Spiroplasma tabanidicola (Prokaryotes > Bacteria > Mycoplasmatota > Spiroplasma)
The steps and any description are KEGG's general ones. This genome's genes are matched to them by orthology.
Only part of this genome's gene assignments is listed here.

[Genes]
- nfo (STABA_v1c05780): deoxyribonuclease IV [K01151; EC 3.1.21.2]
- tag (STABA_v1c09510): DNA-3-methyladenine glycosylase I [K01246; EC 3.2.2.20]
- ligA (STABA_v1c02020): DNA ligase (NAD+) [K01972; EC 6.5.1.2]
- polA (STABA_v1c09020): DNA polymerase I [K02335; EC 2.7.7.7]
- ung (STABA_v1c00290): uracil-DNA glycosylase [K03648; EC 3.2.2.27]
- mutM (STABA_v1c09010): formamidopyrimidine-DNA glycosylase [K10563; EC 3.2.2.23, 4.2.99.18]

Name of this pathway: Base excision repair - Spiroplasma tabanidicola
KEGG pathway stab03410
Class: Genetic Information Processing > Replication and repair
